# Toll and Imd signaling pathway - Polistes fuscatus (common paper wasp)
KEGG pathway pfuc04624
Organism: Polistes fuscatus (common paper wasp) (Eukaryotes > Animals > Insects > Hymenoptera)
Genes are placed on KEGG's reference pathway by orthology. The organism may not use every step.
Class: Organismal Systems > Immune system

[Interactions and regulation (reference wiring, genes placed by orthology)]
122514975 [PGRP]/122516641 [PGRP] binds 122517942 [GNBP1].
spz/spz5 activates Toll-7 group (Toll-7, Tollo, Toll-6, 122514404 [TL], 122519222 [TL], 122519229 [TL], 122519233 [TL], 122519272 [TL], 122519310 [TL], 122519312 [TL], 122520130 [TL], 122524144 [TL]).
Toll-7 group activates Myd88.
tub binds Myd88 and pll.
pll activates cact by phosphorylation.
cact binds Dl.
slmb activates cact by ubiquitination.
Dl activates Def2 group (Def2, 122519669 [DEF], 122519670 [DEF], 122521168 [DEF]).
Duox/122514344 [DUOX] activates Hydrogen peroxide.
Mekk1 activates lic by phosphorylation.
lic activates 122520648 [P38] by phosphorylation.
122520648 [P38] activates Atf-2 by phosphorylation.
eff binds Uev1A and Diap2.
Uev1A binds 122522677 [UBE2N].
Diap2 binds 122522677 [UBE2N].
Diap2 binds Imd and Dredd (ubiquitination).
Dredd activates Imd.
Dredd binds Fadd.
Imd activates 122526546 [MAP3K7].
122526546 [MAP3K7] activates 122522997 [MAP2K7] by phosphorylation.
122526546 [MAP3K7] binds Tab2.
122522997 [MAP2K7] activates bsk by phosphorylation.
Fadd binds Imd.
pirk inhibits 122526111 [PGRP-LC] and Imd.
122526111 [PGRP-LC] activates Imd.
IKKbeta activates Rel by phosphorylation.
casp inhibits Rel.
Rel activates pirk.

[Genes]
122518167: beta-1,3-glucan-binding protein 1-like [K20692]
122517942: beta-1,3-glucan-binding protein-like [K20697]
122514975: peptidoglycan-recognition protein LF-like [K01446]
122516641: peptidoglycan-recognition protein 2-like [K01446]
spz (122516841): uncharacterized protein LOC122516841 [K20694]
spz (122520979): uncharacterized protein LOC122520979 [K20694]
spz5 (122525930): protein spaetzle 5-like [K20694]
122514404: protein toll-like [K18809]
Toll-7 (122515798): LOW QUALITY PROTEIN: toll-like receptor 7 [K18809]
122519222: protein toll-like [K18809]
122519229: toll-like receptor Tollo [K18809]
122519233: leucine-rich repeat-containing protein 15-like [K18809]
122519272: protein toll-like [K18809]
122519310: protein toll-like [K18809]
122519312: protein toll-like [K18809]
122520130: protein toll-like isoform X1 [K18809]
Tollo (122522616): toll-like receptor Tollo [K18809]
Toll-6 (122522652): toll-like receptor 6 [K18809]
122524144: LOW QUALITY PROTEIN: toll-like receptor Tollo [K18809]
Myd88 (122525716): myeloid differentiation primary response protein MyD88 isoform X1 [K04729]
tub (122514212): uncharacterized protein LOC122514212 [K04733; EC 2.7.11.1]
pll (122524897): pelle-like serine/threonine-protein kinase pik-1 isoform X1 [K04730; EC 2.7.11.1]
cact (122516828): NF-kappa-B inhibitor cactus [K04734]
Dl (122517012): embryonic polarity protein dorsal-like isoform X1 [K09254]
slmb (122526558): beta-TrCP isoform X1 [K03362]
Def2 (122519374): defensin-2-like [K20668]
122519669: defensin-1-like isoform X1 [K20668]
122519670: defensin-1-like [K20668]
122521168: defensin-1-like isoform X1 [K20668]
122526111: peptidoglycan-recognition protein LC-like isoform X1 [K24075]
pirk (122522022): putative vacuolar protein sorting-associated protein 13B [K20701]
eff (122518560): ubiquitin-conjugating enzyme E2-17 kDa [K06689; EC 2.3.2.23]
[EC:2.3.2.23]
Diap2 (122515694): death-associated inhibitor of apoptosis 2 isoform X1 [K16060]
Uev1A (122525332): ubiquitin-conjugating enzyme E2 variant 2 isoform X1 [K10704]
122522677: ubiquitin-conjugating enzyme E2 N [K10580; EC 2.3.2.23]
Imd (122519180): protein immune deficiency isoform X1 [K20699]
Fadd (122522263): fas-associated death domain protein isoform X1 [K02373]
Dredd (122515454): caspase-8-like [K04398; EC 3.4.22.61]
122526546: mitogen-activated protein kinase kinase kinase 7-like isoform X1 [K04427; EC 2.7.11.25]
Tab2 (122521875): TGF-beta-activated kinase 1 and MAP3K7-binding protein 3 isoform X1 [K04404]
Mekk1 (122515090): mitogen-activated protein kinase kinase kinase 4 isoform X1 [K04428; EC 2.7.11.25]
lic (122522474): dual specificity mitogen-activated protein kinase kinase 6 [K04432; EC 2.7.12.2]
122520648: mitogen-activated protein kinase p38b-like isoform X1 [K04441; EC 2.7.11.24]
Atf-2 (122518840): cyclic AMP-dependent transcription factor ATF-2 isoform X1 [K04450]
122514344: dual oxidase-like [K13411; EC 1.6.3.1, 1.11.1.-]
Duox (122522295): dual oxidase isoform X1 [K13411; EC 1.6.3.1, 1.11.1.-]
122522997: dual specificity mitogen-activated protein kinase kinase 7-like [K04431; EC 2.7.12.2]
bsk (122525358): stress-activated protein kinase JNK isoform X1 [K04440; EC 2.7.11.24]
Jra (122525592): transcription factor AP-1-like [K04448]
122525603: transcription factor AP-1-like [K04448]
IKKbeta (122513736): inhibitor of nuclear factor kappa-B kinase subunit alpha-like [K07209; EC 2.7.11.10]
122513481: ankyrin-3-like isoform X1 [K09255]
122526225: ankyrin-2-like isoform X1 [K09255]
Rel (122516900): nuclear factor NF-kappa-B p100 subunit isoform X1 [K02580]
casp (122524421): FAS-associated factor 1 isoform X1 [K20703]
122519223: protein toll-like
